Nucleotide excision repair - Bacillus shivajii
KEGG pathway bshi03420
Organism: Bacillus shivajii (Prokaryotes > Bacteria > Bacilli > Bacillus)
The steps and any description are KEGG's general ones. This genome's genes are matched to them by orthology.
Only part of this genome's gene assignments is listed here.
Class: Genetic Information Processing > Replication and repair

[Genes]
- ligA (LGQ02_03175): NAD-dependent DNA ligase LigA [K01972; EC 6.5.1.2]
- polA (LGQ02_15560): DNA polymerase I [K02335; EC 2.7.7.7]
- pcrA (LGQ02_03170): DNA helicase PcrA [K03657; EC 5.6.2.4]
- LGQ02_13845: ATP-dependent helicase [K03657; EC 5.6.2.4]
- uvrA (LGQ02_17865): excinuclease ABC subunit A [K03701]
- uvrB (LGQ02_17870): excinuclease ABC subunit B [K03702]
- uvrC (LGQ02_15245): excinuclease ABC subunit C [K03703]
- mfd (LGQ02_00350): transcription-repair coupling factor [K03723; EC 5.6.2.4]
- LGQ02_13405: DEAD\/DEAH box helicase [K10843; EC 5.6.2.4]
